Pyrimidine metabolism - Paraburkholderia bonniea
KEGG pathway pbon00240
Organism: Paraburkholderia bonniea (Prokaryotes > Bacteria > Betaproteobacteria > Paraburkholderia)
Genes are placed on KEGG's reference pathway by orthology. The organism may not use every step.
Class: Metabolism > Nucleotide metabolism

## Pyrimidine deoxyribonucleotide biosynthesis, UDP => dTTP (module M00938, complete in this genome)
Step 1: UDP => dUDP. dUDP + Thioredoxin disulfide + H2O <=> Thioredoxin + UDP (R02018, EC 1.17.4.1). Catalysed by ribonucleoside-diphosphate reductase alpha chain: QS306_12440, QS306_15700; ribonucleoside-diphosphate reductase beta chain: QS306_12430.
Step 2: dUDP <=> dUTP. ATP + dUDP <=> ADP + dUTP (R02331, EC 2.7.4.6). Catalysed by nucleoside-diphosphate kinase: ndk (QS306_06060).
Step 3: dUTP => dUMP. dUTP + H2O <=> dUMP + Diphosphate (R02100, EC 3.6.1.23). Catalysed by dUTP diphosphatase: dut (QS306_10940).
Step 4: dUMP => dTMP. dUMP + 5,10-Methylenetetrahydrofolate <=> Dihydrofolate + dTMP (R02101, EC 2.1.1.45). Catalysed by thymidylate synthase: QS306_05145.
Step 5: dTMP => dTDP. ATP + dTMP <=> ADP + dTDP (R02094, EC 2.7.4.9). Catalysed by dTMP kinase: tmk (QS306_07845).
Step 6: dTDP <=> dTTP. ATP + dTDP <=> ADP + dTTP (R02093, EC 2.7.4.6). Catalysed by nucleoside-diphosphate kinase: ndk.

## Pyrimidine ribonucleotide biosynthesis, UMP => UDP/UTP,CDP/CTP (module M00052, complete in this genome)
Step 1: UMP <=> UDP. ATP + UMP <=> ADP + UDP (R00158, EC 2.7.4.22). Catalysed by uridylate kinase: pyrH (QS306_08690).
Step 2: UDP <=> UTP. ATP + UDP <=> ADP + UTP (R00156, EC 2.7.4.6). Catalysed by nucleoside-diphosphate kinase: ndk.
Step 3: UTP => CTP. ATP + UTP + Ammonia <=> ADP + Orthophosphate + CTP (R00571, EC 6.3.4.2). Catalysed by CTP synthase: QS306_05970. Alternatively: ATP + UTP + L-Glutamine + H2O <=> ADP + Orthophosphate + CTP + L-Glutamate (R00573, EC 6.3.4.2). Catalysed by CTP synthase: QS306_05970.
Step 4: CTP <=> CDP. ATP + CDP <=> ADP + CTP (R00570, EC 2.7.4.6). Catalysed by nucleoside-diphosphate kinase: ndk.

## Deoxyribonucleotide biosynthesis, ADP/GDP/CDP/UDP => dATP/dGTP/dCTP/dUTP (module M00053, complete in this genome)
Step 1: ADP => dADP. dADP + Thioredoxin disulfide + H2O <=> Thioredoxin + ADP (R02017, EC 1.17.4.1). Catalysed by ribonucleoside-diphosphate reductase alpha chain: QS306_12440, QS306_15700; ribonucleoside-diphosphate reductase beta chain: QS306_12430.
Step 2: dADP => dATP. ATP + dADP <=> ADP + dATP (R01137, EC 2.7.4.6). Catalysed by nucleoside-diphosphate kinase: ndk.
Step 3: New starting compound: GDP => dGDP. dGDP + Thioredoxin disulfide + H2O <=> GDP + Thioredoxin (R02019, EC 1.17.4.1). Catalysed by ribonucleoside-diphosphate reductase alpha chain: QS306_12440, QS306_15700; ribonucleoside-diphosphate reductase beta chain: QS306_12430.
Step 4: dGDP => dGTP. ATP + dGDP <=> ADP + dGTP (R01857, EC 2.7.4.6). Catalysed by nucleoside-diphosphate kinase: ndk.
Step 5: New starting compound: CDP => dCDP. dCDP + Thioredoxin disulfide + H2O <=> Thioredoxin + CDP (R02024, EC 1.17.4.1). Catalysed by ribonucleoside-diphosphate reductase alpha chain: QS306_12440, QS306_15700; ribonucleoside-diphosphate reductase beta chain: QS306_12430.
Step 6: dCDP <=> dCTP. ATP + dCDP <=> ADP + dCTP (R02326, EC 2.7.4.6). Catalysed by nucleoside-diphosphate kinase: ndk.
Step 7: New starting compound: UDP => dUDP. Reaction R02018 (QS306_12440, QS306_15700, QS306_12430), as in step 1 of module M00938.
Step 8: dUDP <=> dUTP. Reaction R02331 (ndk), as in step 2 of module M00938.

## De novo pyrimidine biosynthesis, glutamine (+ PRPP) => UMP (module M00051, partly present)
Step 1: L-Glutamine => Carbamoyl phosphate. 2 ATP + L-Glutamine + HCO3- + H2O <=> 2 ADP + Orthophosphate + L-Glutamate + Carbamoyl phosphate (R00575, EC 6.3.5.5). Catalysed by carbamoyl-phosphate synthase large subunit: carB (QS306_09995), QS306_16705; carbamoyl-phosphate synthase small subunit: carA (QS306_10000).
Step 2: Carbamoyl phosphate => N-Carbamoyl-L-aspartate. Carbamoyl phosphate + L-Aspartate <=> Orthophosphate + N-Carbamoyl-L-aspartate (R01397, EC 2.1.3.2). Catalysed by aspartate carbamoyltransferase catalytic subunit: QS306_10820.
Step 3: N-Carbamoyl-L-aspartate <=> (S)-Dihydroorotate. (S)-Dihydroorotate + H2O <=> N-Carbamoyl-L-aspartate (R01993, EC 3.5.2.3). Catalysed by dihydroorotase: QS306_10815, pyrC (QS306_12160).
Step 4: (S)-Dihydroorotate <=> Orotate. (S)-Dihydroorotate + Quinone <=> Orotate + Hydroquinone (R01868, EC 1.3.5.2). Catalysed by dihydroorotate dehydrogenase: QS306_07095.
Step 5: Orotate + 5-Phospho-alpha-D-ribose 1-diphosphate <=> Orotidine 5'-phosphate. Orotidine 5'-phosphate + Diphosphate <=> Orotate + 5-Phospho-alpha-D-ribose 1-diphosphate (R01870, EC 2.4.2.10). Catalysed by orotate phosphoribosyltransferase: QS306_02225.
Step 6: Orotidine 5'-phosphate => UMP. Orotidine 5'-phosphate <=> UMP + CO2 (R00965, EC 4.1.1.23). Catalysed by orotidine-5'-phosphate decarboxylase: pyrF (QS306_12340).

## Further reactions
- 3-Oxopropanoate => 3-Hydroxypropanoate. 3-Hydroxypropanoate + NADP+ <=> 3-Oxopropanoate + NADPH + H+ (R09289, EC 1.1.1.-). Catalysed by 3-hydroxy acid dehydrogenase / malonic semialdehyde reductase: ydfG (QS306_04030).
- Uracil => UMP. UMP + Diphosphate <=> Uracil + 5-Phospho-alpha-D-ribose 1-diphosphate (R00966, EC 2.4.2.9). Catalysed by uracil phosphoribosyltransferase: upp (QS306_16215); pyrimidine operon attenuation protein / uracil phosphoribosyltransferase: pyrR (QS306_10825).
- UMP => Uridine. UMP + H2O <=> Uridine + Orthophosphate (R00963, EC 3.1.3.5). Catalysed by 5'-nucleotidase: QS306_03210; 5'/3'-nucleotidase: surE (QS306_07475).
- dUMP => dUDP. ATP + dUMP <=> ADP + dUDP (R02098, EC 2.7.4.9). Catalysed by dTMP kinase: tmk.
- dUMP => Deoxyuridine. dUMP + H2O <=> Deoxyuridine + Orthophosphate (R02102, EC 3.1.3.5). Catalysed by 5'-nucleotidase: QS306_03210; 5'/3'-nucleotidase: surE.
- dTMP => Thymidine. dTMP + H2O <=> Thymidine + Orthophosphate (R01569, EC 3.1.3.5). Catalysed by 5'-nucleotidase: QS306_03210; 5'/3'-nucleotidase: surE.
- dTTP => dTMP. dTTP + H2O <=> dTMP + Diphosphate (R11323, EC 3.6.1.-). Catalysed by nucleoside triphosphate pyrophosphatase: QS306_16250.
- UTP => UMP. UTP + H2O <=> UMP + Diphosphate (R00662, EC 3.6.1.-). Catalysed by nucleoside triphosphate pyrophosphatase: QS306_16250.
- CTP => CMP. CTP + H2O <=> CMP + Diphosphate (R00515, EC 3.6.1.-). Catalysed by nucleoside triphosphate pyrophosphatase: QS306_16250.
- CMP => Cytidine. CMP + H2O <=> Cytidine + Orthophosphate (R00511, EC 3.1.3.5). Catalysed by 5'-nucleotidase: QS306_03210; 5'/3'-nucleotidase: surE.
- CMP <=> CDP. ATP + CMP <=> ADP + CDP (R00512, EC 2.7.4.25). Catalysed by CMP/dCMP kinase: cmk (QS306_04905).
- dCMP => Deoxycytidine. dCMP + H2O <=> Deoxycytidine + Orthophosphate (R01664, EC 3.1.3.5). Catalysed by 5'-nucleotidase: QS306_03210; 5'/3'-nucleotidase: surE.
- dCMP <=> dCDP. ATP + dCMP <=> ADP + dCDP (R01665, EC 2.7.4.25). Catalysed by CMP/dCMP kinase: cmk.
- 2'-Deoxy-5-hydroxymethylcytidine-5'-diphosphate => 2'-Deoxy-5-hydroxymethylcytidine-5'-triphosphate. 2'-Deoxy-5-hydroxymethylcytidine-5'-diphosphate + ATP <=> 2'-Deoxy-5-hydroxymethylcytidine-5'-triphosphate + ADP (R00139, EC 2.7.4.6). Catalysed by nucleoside-diphosphate kinase: ndk.
- dCTP => dUTP. dCTP + H2O <=> dUTP + Ammonia (R02325, EC 3.5.4.13). Catalysed by dCTP deaminase: dcd (QS306_10430).
- 3'-UMP => Uridine. 3'-UMP + H2O <=> Uridine + Orthophosphate (R01877, EC 3.1.3.6). Catalysed by 5'/3'-nucleotidase: surE.
- 3'-CMP => Cytidine. 3'-CMP + H2O <=> Cytidine + Orthophosphate (R02370, EC 3.1.3.6). Catalysed by 5'/3'-nucleotidase: surE.

## Compounds on the reference map, across all species
UDP; DNA; RNA; CMP; CTP; L-Glutamine; UTP; Urea; beta-Alanine; UMP; Uracil; CDP; 5-Phospho-alpha-D-ribose 1-diphosphate; Carbamoyl phosphate; Thymine; Thymidine; 3-Oxopropanoate; dCMP; Orotate; Uridine; (S)-Dihydroorotate; dTDP; dTMP; dUMP; Cytosine; Malonate; 5,6-Dihydrouracil; N-Carbamoyl-L-aspartate; dCTP; dTTP; dUTP; Cytidine; Deoxyuridine; 2-Deoxy-D-ribose 1-phosphate; dCDP; Barbiturate; Deoxycytidine; 3',5'-Cyclic CMP; 3-Hydroxypropanoate; Orotidine 5'-phosphate; Pseudouridine 5'-phosphate; (R)-3-Amino-2-methylpropanoate; dUDP; 3'-UMP; Carbamate; Pseudouridine; Methylmalonate; 2',3'-Cyclic CMP; 2',3'-Cyclic UMP; 5-Methylcytosine; 3-Ureidopropionate; 5-Hydroxymethyldeoxycytidylate; 5-Methylbarbiturate; 3'-CMP; P1,P4-Bis(5'-uridyl) tetraphosphate; 2'-Deoxy-5-hydroxymethylcytidine-5'-diphosphate; 2'-Deoxy-5-hydroxymethylcytidine-5'-triphosphate; 3-Oxo-3-ureidopropanoate; (Z)-3-Ureidoacrylate peracid; (Z)-3-Peroxyaminoacrylate; Aminoacrylate; Ureidoacrylate; 3-Oxo-3-ureidoisobutyrate; (R)-5,6-Dihydrothymine; (R)-3-Ureidoisobutyrate; 3',5'-Cyclic UMP

## Modules complete in this genome
- Pyrimidine ribonucleotide biosynthesis, UMP => UDP/UTP,CDP/CTP (M00052)
- Deoxyribonucleotide biosynthesis, ADP/GDP/CDP/UDP => dATP/dGTP/dCTP/dUTP (M00053)
- Pyrimidine deoxyribonucleotide biosynthesis, UDP => dTTP (M00938)

## Related pathways
- Pentose phosphate pathway; Arginine biosynthesis; Alanine, aspartate and glutamate metabolism; Valine, leucine and isoleucine degradation; beta-Alanine metabolism
